Pathway: Various types of N-glycan biosynthesis - Cuculus canorus (common cuckoo)
KEGG pathway cuca00513
Organism: Cuculus canorus (common cuckoo) (Eukaryotes > Animals > Birds > other Neoaves)
Projected from a reference pathway through KEGG orthologs, so not all of it need apply to this organism.
Only part of this genome's gene assignments is listed here.
Class: Metabolism > Glycan biosynthesis and metabolism

## Reactions
  (Glc)3 (GlcNAc)2 (Man)9 (PP-Dol)1 + Protein asparagine => Dolichyl diphosphate + (Glc)3 (GlcNAc)2 (Man)9 (Asn)1. Protein asparagine + G00008 <=> Dolichyl diphosphate + G00009 (R05976, EC 2.4.99.18). Catalysed by dolichyl-diphosphooligosaccharide---protein glycosyltransferase subunit 4: OST4 (128851837); dolichyl-diphosphooligosaccharide---protein glycosyltransferase: STT3A (104066045), STT3B (104067609); dolichyl-diphosphooligosaccharide---protein glycosyltransferase subunit 1 (ribophorin I): RPN1 (104068447); dolichyl-diphosphooligosaccharide---protein glycosyltransferase subunit 2 (ribophorin II): RPN2 (104057063); dolichyl-diphosphooligosaccharide---protein glycosyltransferase subunit DDOST/WBP1: DDOST (104065033); dolichyl-diphosphooligosaccharide---protein glycosyltransferase subunit MAGT1/TUSC3: MAGT1 (104058227), TUSC3 (104067131); oligosaccharyltransferase complex subunit OSTC: OSTC (104062862); transmembrane protein 258: TMEM258 (104064415); dolichyl-diphosphooligosaccharide--protein glycosyltransferase subunit KCP2: KRTCAP2 (104061485).
  (GlcNAc)2 (Man)9 (Asn)1 => (GlcNAc)2 (Man)8 (Asn)1. H2O + G00011 <=> D-Mannose + G10694 (R06722, EC 3.2.1.209). Catalysed by endoplasmic reticulum Man9GlcNAc2 1,2-alpha-mannosidase: MAN1B1 (104059115).
  (GlcNAc)2 (Man)8 (Asn)1 => (GlcNAc)2 (Man)5 (Asn)1. G10694 + 3 H2O <=> G00012 + 3 D-Mannose (R12479, EC 3.2.1.113). Catalysed by mannosyl-oligosaccharide alpha-1,2-mannosidase: MAN1A2 (104055670), MAN1A1 (104058112), MAN1C1 (104061517).
  (GlcNAc)2 (Man)5 (Asn)1 => (GlcNAc)3 (Man)5 (Asn)1. UDP-N-acetyl-D-glucosamine + G00012 <=> UDP + G00013 (R05983, EC 2.4.1.101). Catalysed by alpha-1,3-mannosyl-glycoprotein beta-1,2-N-acetylglucosaminyltransferase: MGAT1 (104062451).
  (GlcNAc)3 (Man)5 (Asn)1 => (GlcNAc)3 (Man)3 (Asn)1. G00013 + 2 H2O <=> G00014 + 2 alpha-D-Mannose (R05984, EC 3.2.1.114). Catalysed by alpha-mannosidase II: MAN2A2 (104056420).
  (GlcNAc)3 (Man)3 (Asn)1 => (GlcNAc)4 (Man)3 (Asn)1. UDP-N-acetyl-D-glucosamine + G00014 <=> UDP + G00015 (R05985, EC 2.4.1.143). Catalysed by alpha-1,6-mannosyl-glycoprotein beta-1,2-N-acetylglucosaminyltransferase: MGAT2 (104057449).
  (GlcNAc)4 (Man)3 (Asn)1 => Core fucose. GDP-L-fucose + G00015 <=> GDP + Core fucose (R05988, EC 2.4.1.68). Catalysed by glycoprotein 6-alpha-L-fucosyltransferase: FUT8 (104067313).
  Core fucose => (Gal)2 (GlcNAc)4 (LFuc)1 (Man)3 (Asn)1. 2 UDP-D-galactose + Core fucose <=> 2 UDP + G00017 (R05989, EC 2.4.1.38). Catalysed by beta-1,4-galactosyltransferase 1: B4GALT1 (104059508); beta-1,4-galactosyltransferase 2: B4GALT2 (104057547); beta-1,4-galactosyltransferase 3: 104055804, B4GALT3 (128849395).
  (GlcNAc)3 (Man)3 (Asn)1 => (GlcNAc)3 (LFuc)1 (Man)3 (Asn)1. GDP-L-fucose + G00014 <=> GDP + G10770 (R09319, EC 2.4.1.68). Catalysed by glycoprotein 6-alpha-L-fucosyltransferase: FUT8.
  (Gal)1 (GlcNAc)3 (LFuc)1 (Man)3 (Asn)1 => (Gal)1 (GlcNAc)2 (LFuc)1 (Man)3 (Asn)1. G13057 + H2O <=> N-Acetyl-D-glucosamine + G13058 (R09323, EC 3.2.1.52). Catalysed by hexosaminidase: 104064587, HEXD (104068678).
  UDP-N-acetyl-D-glucosamine + N-Acetyl-D-glucosaminyldiphosphodolichol <=> UDP + N,N'-Chitobiosyldiphosphodolichol (R05970, EC 2.4.1.141). Catalysed by beta-1,4-N-acetylglucosaminyltransferase: ALG13 (104058476); beta-1,4-N-acetylglucosaminyltransferase: ALG14 (128852955).
  GDP-D-mannose + N,N'-Chitobiosyldiphosphodolichol <=> GDP + G00003 (R05972, EC 2.4.1.142). Catalysed by beta-1,4-mannosyltransferase: ALG1 (104068202).
  GDP-D-mannose + G00003 <=> GDP + G00004 (R05973, EC 2.4.1.132). Catalysed by alpha-1,3/alpha-1,6-mannosyltransferase: ALG2 (104062181).
  UDP-N-acetyl-D-glucosamine + G00015 <=> UDP + G00020 (R05987, EC 2.4.1.145). Catalysed by alpha-1,3-mannosylglycoprotein beta-1,4-N-acetylglucosaminyltransferase A/B: MGAT4A (104056656), MGAT4B (104059882), MGAT4D (104066448).
  G00005 + GDP-D-mannose <=> G10526 + GDP (R06127, EC 2.4.1.131). Catalysed by alpha-1,2-mannosyltransferase: ALG11 (104066174).
  G10526 + GDP-D-mannose <=> G00006 + GDP (R06128, EC 2.4.1.131). Catalysed by alpha-1,2-mannosyltransferase: ALG11.
  GDP-D-mannose + G00004 <=> GDP + G00005 (R06238, EC 2.4.1.257). Catalysed by alpha-1,3/alpha-1,6-mannosyltransferase: ALG2.
  Dolichyl phosphate D-mannose + G00006 <=> Dolichyl phosphate + G10595 (R06258, EC 2.4.1.258). Catalysed by alpha-1,3-mannosyltransferase: ALG3 (104057868).
  Dolichyl phosphate D-mannose + G10596 <=> Dolichyl phosphate + G10597 (R06260, EC 2.4.1.260). Catalysed by alpha-1,6-mannosyltransferase: ALG12 (104055274).
  Dolichyl phosphate D-mannose + G10597 <=> Dolichyl phosphate + G00007 (R06261, EC 2.4.1.261). Catalysed by alpha-1,2-mannosyltransferase: ALG9 (104067212).

## Interactions and regulation (reference wiring, genes placed by orthology)
  MAN1B1 is linked to MAN1A2/MAN1A1/MAN1C1 (relation type not given).
  MAN1A2/MAN1A1/MAN1C1 is linked to MGAT1 (relation type not given).
  MGAT1 is linked to MAN2A2 (relation type not given).
  MAN2A2 is linked to MGAT2 (relation type not given).

## Other genes on the map
  ST3GAL3 (104057543): CMP-N-acetylneuraminate-beta-1,4-galactoside alpha-2,3-sialyltransferase isoform X1 [K00781; EC 2.4.3.6]
  B4GALNT3 (104055923): beta-1,4-N-acetylgalactosaminyltransferase 3 isoform X1 [K09656; EC 2.4.1.244]
  B4GALNT4 (104057239): N-acetyl-beta-glucosaminyl-glycoprotein 4-beta-N-acetylgalactosaminyltransferase 1 isoform X1 [K09657; EC 2.4.1.244]
  CHST8 (104065447): carbohydrate 4-sulfotransferase 8 [K09672; EC 2.8.2.-]
  CHST9 (104061329): carbohydrate 4-sulfotransferase 9 [K09673; EC 2.8.2.-]
  HEXB (104056391): beta-hexosaminidase subunit beta [K12373; EC 3.2.1.52]
  HEXA (104066324): beta-hexosaminidase subunit alpha [K12373; EC 3.2.1.52]
  MGAT4C (104056177): alpha-1,3-mannosyl-glycoprotein 4-beta-N-acetylglucosaminyltransferase C isoform X1 [K13748; EC 2.4.1.201, 2.4.1.145]
  104059025: alpha-1,6-mannosyl-glycoprotein 4-beta-N-acetylglucosaminyltransferase-like isoform X2 [K13748; EC 2.4.1.201, 2.4.1.145]
